EMBL GEMs Thermoactinospora rubra YIM 77501: Central Metabolism
Organism: Thermoactinospora rubra YIM 77501
6 reactions and 11 genes.
The model file names no subsystems; reactions are grouped by the subsystem or pathway that their identifiers have in BiGG, VMH, KEGG or MetaCyc, so a group may be only a fragment of its pathway.

1. Glycerol-3-phosphate dehydrogenase (FAD), EC 1.1.99.5
   FAD + Glycerol 3-phosphate => Dihydroxyacetone phosphate + FADH2  (cytosol)
   Genes: WP_084958911.1

2. Gamma-hydroxybutyrate dehydrogenase (NADPH), EC 1.1.1.-, 1.1.1.
   H+ + NADPH + Succinic semialdehyde <=> Gamma-hydroxybutyrate + NADP+  (cytosol)
   Genes: WP_084960154.1

3. Inositol 2-dehydrogenase, EC 1.1.1.18
   Myo-Inositol + NAD+ => H+ + NADH + 2-Inosose  (cytosol)
   Genes: WP_084960427.1 or WP_084961930.1

4. 3-oxoacid CoA-transferase (Succinyl-CoA: acetoacetate), EC 2.8.3.5
   Acetoacetate + Succinyl-CoA => Acetoacetyl-CoA + Succinate  (cytosol)
   Genes: WP_084959115.1 or (WP_084963581.1 and WP_084963582.1)

5. Fumarate reductase / succinate dehydrogenase (irreversible) (periplasmic, membrane potential dissipating)
   Menaquinone 8 [cytosol] + Succinate [cytosol] + 2 H+ [periplasm] => Fumarate [cytosol] + 2 H+ [cytosol] + Menaquinol 8 [cytosol]
   Genes: WP_084957352.1 and WP_084957354.1 and WP_084957356.1

6. Pyruvate,phosphate dikinase., EC 2.7.9.1
   ATP + Phosphate + Pyruvate => AMP + H+ + Phosphoenolpyruvate + Diphosphate  (cytosol)
   Genes: WP_084962525.1